Lipid IV(A) biosynthesis in Pelosinus propionicus DSM 13327

Class: Glycolipid biosynthesis. Proteins placed by automatic annotation (unreviewed entries).

Sub-pathway: lipid IV(A) from (3R)-3-hydroxytetradecanoyl-[acyl-carrier-protein] and UDP-N-acetyl-alpha-D-glucosamine
Step 1 of 6: acyl-[acyl-carrier-protein]--UDP-N-acetylglucosamine O-acyltransferase (EC 2.3.1.129). Genes: lpxA (SAMN04490355_101122, A0A1I4J6W9)
  a (3R)-hydroxyacyl-[ACP] + UDP-N-acetyl-alpha-D-glucosamine = a UDP-3-O-[(3R)-3-hydroxyacyl]-N-acetyl-alpha-D-glucosamine + holo-[ACP] [RHEA:67812]
Step 2 of 6: UDP-3-O-acyl-N-acetylglucosamine deacetylase (EC 3.5.1.108). Genes: lpxC (SAMN04490355_101124, A0A1I4J701)
  a UDP-3-O-[(3R)-3-hydroxyacyl]-N-acetyl-alpha-D-glucosamine + H2O = a UDP-3-O-[(3R)-3-hydroxyacyl]-alpha-D-glucosamine + acetate [RHEA:67816]
Step 6 of 6: tetraacyldisaccharide 4'-kinase (EC 2.7.1.130). Genes: lpxK (SAMN04490355_101117, A0A1I4J5M0)
  a lipid A disaccharide + ATP = a lipid IVA + ADP + H(+) [RHEA:67840]
